S-adenosylmethioninamine biosynthesis in Clostridium carboxidivorans P7

Class: Amine and polyamine biosynthesis. Proteins placed by automatic annotation (unreviewed entries).

Sub-pathway: S-adenosylmethioninamine from S-adenosyl-L-methionine
Step 1 of 1: adenosylmethionine decarboxylase (EC 4.1.1.50). Genes: speH (CcarbDRAFT_2160, C6PTP3), speD (CcarbDRAFT_3375, C6PX58)
  S-adenosyl-L-methionine + H(+) = S-adenosyl 3-(methylsulfanyl)propylamine + CO2 [RHEA:15981]
